Brain-derived neurotrophic factor (BDNF) signaling
Danio rerio pathway, WikiPathways WP2380
This pathway was inferred from Homo sapiens pathway WP2380.gpml (WP2380_r141011) with a 90.0% conversion rate.
Classified as: brain-derived neurotrophic factor signaling pathway

Brain-derived neurotrophic factor (BDNF) is a neurotrophin essential for growth, differentiation, plasticity, and survival of neurons. BDNF is also required for processes such as energy metabolism, behavior, mental health, learning, memory, stress, pain and apoptosis. BDNF is implicated in various neuronal disorders such as Alzheimer's disease, Huntington's disease, depression, and bipolar disorder.

BDNF binds to tyrosine kinase receptor known as tropomyosin-related kinase B (TrkB). It also binds with low affinity to p75 neurotrophin receptor (p75NTR). BDNF and its receptors are expressed throughout the central and peripheral nervous system.

BDNF signaling is elicited when it dimerizes and binds to TrkB, resulting in the receptor dimerization and autophosphorylation. The activation of the receptor results in its interaction with molecules such as Shp2, Shc and PLC-gamma. These molecules further interact and modify their downstream targets leading to various neuronal processes. BDNF activates the signaling cascades such as PLC/PKC, PI3K/Akt, Ras/Erk, AMPK/ACC and NFκB pathways. BDNF through PLC/PKC pathway leads to release of intracellular calcium and regulation of synaptic plasticity. It also maintains synaptic plasticity through cAMP/PKA signaling. Activation of PI3K/Akt pathway through BDNF/TrkB interaction inhibits cell apoptosis by decreasing the expression of BIM. However, BDNF/p75NTR interaction activates JNK through TRAF6, which leads to apoptosis. Activation of JNK3 also leads to proteolytic cleavage of the p75NTR by TACE. PI3K/Akt also leads to activation of mTOR pathway and subsequently protein synthesis. Ras/Erk signaling is involved in cell proliferation, differentiation and protection of neurons. BDNF also leads to neuronal survival through Erk5/Mef pathway. Phosphorylation of synapsin by Erk1/2 leads to neurotransmitter release. BDNF signaling leads to nitric oxide production through NFκB pathway. BDNF induces neurite outgrowth through activation of JAK/STAT, Rac, and Cdc42 pathways. BDNF enhances oxidation of fat through AMPK mediated inhibition of ACC. It also plays role in microtubule assembly through inhibition of GSK3-beta. It leads to oxidative neuronal necrosis through activation of NCF molecules. BDNF also regulates the surface expression of AMPA and NMDA receptors. BDNF also regulates the expression of genes leading to processes such as differentiation of dendrites and calcification of cementoblast-like cells.

Proteins on this pathway have targeted assays available via the CPTAC Assay Portal.

Interactions (the order is not curated; it follows the arrows of the diagram):
1. gria1a {P} leads to Selective postsynaptic development (dashed line)
2. ntrk2b {K811, Y723} leads to ctnnb2 {Y654} + (SH2B2 {P}, sh2b1 {P}) + tiam1a {Y829} + (cdk5r1b, cdk5 {Y15}) + ncam1b {Y734}
3. ntrk2b {K811, Y723} leads to CDK5 dependent regulation of CDC42 activity + Endocytosis- dependent + (ncf2, ncf1) + mapk14b {T180, Y182} + ptk2bb {Y402} + (prkaa2 {T172}, prkaa1 {T196}) (dashed line)
4. ctnnb2 {Y654} leads to Axonal growth and branching (dashed line)
5. CDK5 dependent regulation of CDC42 activity leads to cdc42 (dashed line)
6. cdc42 leads to Lamellipodia formation and increased neurite outgrowth (dashed line)
7. ntrk1 {P} leads to ctnnb2 {Y654}
8. vesicle -- bdnf
9. vesicle -- ngfb
10. ngfb leads to bdnf
11. vesicle -- ntf3
12. ntf3 leads to bdnf
13. ngfrb leads to traf6
14. ngfrb leads to map3k1 (dashed line)
15. traf6 leads to ntrk2b {K811, Y723}
16. traf6 leads to IKK (ikbkb, ikbkg, chuk) (dashed line)
17. traf6 leads to (mapk9 {P}, mapk8a {P}) (dashed line)
18. IKK (ikbkb, ikbkg, chuk) leads to NFKBIA {S32, S36} (dashed line)
19. NFKBIA {S32, S36} leads to Degradation (dashed line)
20. NFKBIA {S32, S36} leads to nfkb1
21. NFKBIA {S32, S36} leads to rela {S529}
22. nfkb1 leads to nfkb1 (dashed line)
23. rela {S529} leads to rela {S529} (dashed line)
24. rela {S529} -- nfkb1 + Nitric oxide production + Human airway smooth muscle cell proliferation
25. (mapk9 {P}, mapk8a {P}) leads to jun {P} (dashed line)
26. jun {P} leads to Apoptosis (dashed line)
27. map3k1 leads to mapk10 {P} (dashed line)
28. mapk10 {P} leads to adam17a + ط®آ³-secretase complex (dashed line)
29. mapk10 {P} leads to jun {P} (dashed line)
30. adam17a leads to ngfrb
31. ntrk3a leads to ctnnb2 {Y654}
32. ntrk2b {Y722, S495} leads to (gria2a, gria1a {P}, gria3b) + (SHC2, SHC3 {P}, SHC4 {P}) + ntrk2b {K811, Y723} + jak2b {P} + (KCNA3 {P}, kcnn2 {P}) + rab3ab {GTP} + src + (irs2b {P}, irs1 {P}) + cAMP (also taking part, side not shown in the drawing: PM; promoted by (pik3r1, pik3r2); with Dissociation; this step inhibits Inhibition; dashed line)
33. ntrk2b {Y722, S495} inhibits cnr1
34. ntrk2b {Y722, S495} leads to plcg1 {Y783} + sqstm1 + ptpn11a {P} + ptprfb + shc1 {P}
35. (gria2a, gria1a {P}, gria3b) leads to dlg1l (dlg1b)
36. plcg1 {Y783} leads to PIP2 (dashed line)
37. PIP2 leads to IP3
38. PIP2 leads to DAG
39. IP3 leads to Ca2+ (dashed line)
40. Ca2+ leads to nsfa (dashed line)
41. Ca2+ leads to Calmodulin (dashed line)
42. nsfa leads to gria2a
43. gria2a leads to grip1
44. Calmodulin leads to CAMKK (dashed line)
45. CAMKK leads to (camk4 {P}, camk2a {P}, BX571768.1 {T177})
46. (camk4 {P}, camk2a {P}, BX571768.1 {T177}) leads to Calcineurin (dashed line)
47. (camk4 {P}, camk2a {P}, BX571768.1 {T177}) leads to creb1b {S133} (dashed line)
48. Calcineurin leads to nfatc4 (dashed line)
49. nfatc4 leads to nfatc4 (dashed line)
50. nfatc4 leads to Synaptic plasticity (dashed line)
51. creb1b {S133} leads to crtc1b
52. crtc1b leads to Dendritic development (dashed line)
53. DAG leads to prkcdb {Y311} (dashed line)
54. DAG leads to PKC (dashed line)
55. prkcdb {Y311} leads to (cdk5r1b, cdk5 {Y15}) (dashed line)
56. (cdk5r1b, cdk5 {Y15}) leads to ntrk2b {Y722, S495}
57. (cdk5r1b, cdk5 {Y15}) leads to Radial migration of cortical neurons (dashed line)
58. PKC leads to GRIN2B (grin2ba) {P} (dashed line)
59. PKC leads to marcksb {P}
60. PKC leads to (camk4 {P}, camk2a {P}, BX571768.1 {T177}) (dashed line)
61. PKC leads to gabrb1 {S432, S433}
62. GRIN2B (grin2ba) {P} leads to gria1a {P} (dashed line)
63. gabrb1 {S432, S433} leads to rack1
64. (KCNA3 {P}, kcnn2 {P}) leads to Regulation of synaptic plasticity (dashed line)
65. gria3b leads to grip1
66. ط®آ³-secretase complex leads to ngfrb
67. lingo1b inhibits ntrk2b {K811, Y723}
68. cdh2 leads to Regulation of Pre-synaptic plasticity (dashed line)
69. cdh2 leads to ctnnb2 {Y654}
70. Endocytosis- dependent leads to RAP1A (dashed line)
71. RAP1A leads to map3k2 (dashed line)
72. map3k2 leads to map2k5 (dashed line)
73. map2k5 leads to mapk7 {Y221, T219} (dashed line)
74. mapk7 {Y221, T219} leads to mapk7 {T219, Y221} (dashed line)
75. mapk7 {T219, Y221} leads to (mef2ca, mef2aa) (dashed line)
76. (mef2ca, mef2aa) leads to Cerebellar granule neuronal survival (dashed line)
77. (SH2B2 {P}, sh2b1 {P}) leads to grb2a
78. grb2a leads to frs2b {P}
79. grb2a leads to frs3 {P}
80. grb2a leads to ptpn11a {P}
81. grb2a leads to SOS
82. frs2b {P} leads to ptpn11a {P}
83. ptpn11a {P} leads to SIRPA {P}
84. SIRPA {P} leads to (pik3r1, pik3r2) (dashed line)
85. (pik3r1, pik3r2) inhibits casp3b (dashed line)
86. casp3b leads to Inhibition of apoptosis (dashed line)
87. frs3 {P} leads to ptpn11a {P}
88. SOS leads to hrasb {GTP} (dashed line)
89. hrasb {GTP} leads to raf1a {S338} (dashed line)
90. raf1a {S338} leads to (map2k2a {P}, map2k1 {P}) (dashed line)
91. (map2k2a {P}, map2k1 {P}) leads to (mapk3 {Y204, T202}, mapk1 {Y187, T185})
92. (mapk3 {Y204, T202}, mapk1 {Y187, T185}) leads to SYN1 {P}
93. (mapk3 {Y204, T202}, mapk1 {Y187, T185}) leads to rps6ka5 {S376} (dashed line)
94. (mapk3 {Y204, T202}, mapk1 {Y187, T185}) leads to (mapk3 {Y204, T202}, mapk1 {Y187, T185}) (dashed line)
95. SYN1 {P} leads to Neurotransmitter release (dashed line)
96. rps6ka5 {S376} leads to BAD {S75, S99}
97. BAD {S75, S99} leads to Inhibition of apoptosis (dashed line)
98. (mapk3 {Y204, T202}, mapk1 {Y187, T185}) leads to creb1b (dashed line)
99. (mapk3 {Y204, T202}, mapk1 {Y187, T185}) leads to elk1 {P} (dashed line)
100. (mapk3 {Y204, T202}, mapk1 {Y187, T185}) leads to Neuronal growth, differentiation, and protection (dashed line)
101. rps6ka5 {S376} leads to creb1b {S133}
102. creb1b -> fosab RNA (transcription/translation)
103. elk1 {P} -> SPP1 RNA (transcription/translation)
104. (irs2b {P}, irs1 {P}) leads to (pik3r1, pik3r2)
105. shc1 {P} leads to grb2a
106. sqstm1 leads to traf6
107. fyna {Y420} leads to dock3 {P}
108. dock3 {P} leads to rhoga
109. dock3 {P} inhibits gsk3ba {S9} (dashed line)
110. gsk3ba {S9} leads to apc (dashed line)
111. gsk3ba {S9} leads to FO904844.1 (dpysl2a) {T514} (dashed line)
112. apc leads to Microtubule assembly (dashed line)
113. FO904844.1 (dpysl2a) {T514} leads to Microtubule assembly (dashed line)
114. DOK5 {P} -- ptk2bb {Y402} + (mapk3 {Y204, T202}, mapk1 {Y187, T185})
115. src leads to IGF2BP1 {Y396} (dashed line)
116. src leads to stat5a (dashed line)
117. IGF2BP1 {Y396} leads to Growth cone motility (dashed line)
118. stat5a leads to stat5a (dashed line)
119. (prkaa2 {T172}, prkaa1 {T196}) inhibits acacb {S78}
120. acacb {S78} leads to Enhanced fat oxidation (dashed line)
121. (SHC2, SHC3 {P}, SHC4 {P}) leads to KCNA3 {P}
122. SHC2 leads to grb2a
123. vav3a leads to rac1a (dashed line)
124. rac1a leads to PAK (dashed line)
125. PAK leads to cfl1 {P} (dashed line)
126. cfl1 {P} leads to Lamellipodia formation and increased neurite outgrowth (dashed line)
127. cAMP leads to PKA (dashed line)
128. PKA leads to rab3ab {GTP} (dashed line)
129. PKA -> bdnf RNA (transcription/translation) (dashed line)
130. rab3ab {GTP} leads to Regulation of synaptic plasticity (dashed line)
131. bdnf RNA leads to bdnf RNA (dashed line)
132. jak2b {P} leads to stat3 {P} (dashed line)
133. jak2b {P} leads to stat1a {P} (dashed line)
134. stat3 {P} leads to Major pelvic ganglia neurite outgrowth (dashed line)
135. stat1a {P} leads to Major pelvic ganglia neurite outgrowth (dashed line)
136. CY <-> EC
137. tiam1a {Y829} leads to rac1a (dashed line)
138. (ncf2, ncf1) leads to ROS (dashed line)
139. ROS leads to Oxidative neuronal necrosis (dashed line)
140. ranbp9 leads to (pik3r1, pik3r2) (dashed line)
141. ranbp9 leads to (mapk3 {Y204, T202}, mapk1 {Y187, T185}) (dashed line)
142. ELMO leads to rac1a (dashed line)
143. RASGRF1 leads to hrasb {GTP} (dashed line)
144. cdkl5 {P} leads to rac1a
145. PIP2 leads to PIP3 (dashed line)
146. PIP3 leads to pdpk1b {S241} (dashed line)
147. pdpk1b {S241} leads to LO018430.2 {T308, S473} (dashed line)
148. pdpk1b {S241} leads to (rps6ka3a {S227, S386}, rps6ka1 {S380, S221})
149. LO018430.2 {T308, S473} leads to IKK (ikbkb, ikbkg, chuk) (dashed line)
150. LO018430.2 {T308, S473} leads to ybx1 {S102}
151. LO018430.2 {T308, S473} inhibits gsk3ba {S9}
152. LO018430.2 {T308, S473} inhibits CABZ01067150.2 {T1462}
153. LO018430.2 {T308, S473} leads to BAD {S75, S99}
154. LO018430.2 {T308, S473} leads to FOXO3 {T32, S253}
155. gsk3ba {S9} leads to maptb {S198, S202, S195} (dashed line)
156. gsk3ba {S9} leads to eif2s1a (dashed line)
157. CABZ01067150.2 {T1462} leads to mtor {S2448} (dashed line)
158. mtor {S2448} leads to eef2l2 (dashed line)
159. mtor {S2448} leads to RPS6KB1 {S447, T412, T444}
160. mtor {S2448} leads to eif4ebp1 {T37, T46}
161. RPS6KB1 {S447, T412, T444} leads to rps6 {S236, S244, S240, S235}
162. rps6 {S236, S244, S240, S235} leads to Protein synthesis (dashed line)
163. eif4ebp1 {T37, T46} leads to eif4ea {P}
164. eif4ea {P} leads to Protein synthesis (dashed line)
165. eif4ea {P} leads to Release of RNG105 from RNA granules (dashed line)
166. FOXO3 {T32, S253} leads to FOXO3 (dashed line)
167. FOXO3 -> bcl2l11 RNA (transcription/translation)
168. (rps6ka3a {S227, S386}, rps6ka1 {S380, S221}) leads to BAD {S75, S99}
169. (rps6ka3a {S227, S386}, rps6ka1 {S380, S221}) leads to creb1b {S133} (dashed line)
170. ksr1a leads to (mapk3 {Y204, T202}, mapk1 {Y187, T185})
171. PPP2CA (ppp2cab) leads to gabrb1 {S432, S433}
172. CSNK2A1 leads to rela {S529} (dashed line)
173. mapk14b {T180, Y182} leads to creb1b {S133} (dashed line)
174. cyfip1 leads to eif4ea {P}
175. vesicle -- Ligand
176. CY <-> NU
177. NU <-> CY
178. CY -- Reduction in FOXO3 shuttle to nucleus and decrease in BIM
179. bmp2b RNA leads to Calcification (dashed line)
180. egr2b RNA leads to Cortical dendrite differentiation (dashed line)
181. Dissociation -- Dissociation

Also drawn, without a connecting line: bdnf; grin1b {P}; kcnn2 {P}; irs1 {P}; sh2b1 {P}; SH2B2 {P}; irs2b {P}; SHC4 {P}; prkaa1 {T196}; nck1a; SHC3 {P}; prkaa2 {T172}; nck2a; vav2 {Y172}; cdk5 {Y15}; cdk5r1b; ncf1; ncf2; pik3r1; pik3r2; map2k1 {P}; mapk1 {Y187, T185}; stat5a; map2k2a {P}; mapk3 {Y204, T202}; BX571768.1 {T177}; mapk8a {P}; mapk9 {P}; camk2a {P}; camk4 {P}; rps6ka1 {S380, S221}; rps6ka3a {S227, S386}; eif2s2; mef2aa; mef2ca; alpl RNA; EGR1 RNA

Genes and proteins (134): vav3a, mapk9, cdk5r1b, shc2, mapk8a, mapk3, ikbkb, ikbkg, chuk, bcl2l11, cyfip1, nck1a, nck2a, shc1, plcg1, ptpn11a, cdh2, traf6, ctnnb2, sqstm1, fyna, shc3, ngfrb, ncam1b, tiam1a, lingo1b, ranbp9, grb2a, frs2b, grin2ba, frs3, dock3, ntrk1, rac1a, cdkl5, sort1b, ngfb, bdnf, gria2a, creb1b, nsfa, rack1, gabrb1, ppp2cab, crtc1b, ksr1a, map2k2a, mapk1, map2k1, sh2b2, mtor, kidins220b, eif4ebp1, LO018430.2, sh2b1, gsk3ba, grin1b, irs2b, mapk7, irs1, CABZ01067150.2, gria1a, camk4, camk2a, eef2l2, acacb, prkaa2, maptb, elk1, igf2bp1, ptk2bb, raf1a, vav2, cdk5, nfatc4, ncf2, ncf1, stat5a, cdc42, cnr1, ntrk3a, pik3r1, ntf3, pdpk1b, map3k1, adam17a, mapk10, hrasb, rps6, eif4ea, pik3r2, src, nfkb1, rela, jun, casp3b, rps6ka3a, ybx1, rps6ka1, rps6ka5, BX571768.1, mapk14b, rasgrf1, dpysl2a, apc, ptprfb, dlg1b, grip1, gria3b, rhoga, kcnn2, cfl1, prkaa1, map2k5, map3k2, mef2ca, mef2aa, jak2b, stat1a, stat3, fosab, egr1, egr2b, marcksb, prkcdb, ntrk2b, csnk2a1, rab3ab, spp1, alpl, bmp2b, eif2s1a, eif2s2, syn1

Metabolites: IP3 (HMDB0001143), PIP2 (Wikidata Q3083814), DAG (CHEBI:18035), PIP3 (CHEBI:16618), cAMP (CHEBI:17489)

Diagram labels: Brain-derived neurotrophic factor signaling pathway; Autocrine signaling; p75 NTR; Regulation of surface expression of AMPA receptors; In secretory granules; Neurite outgrowth; membrane bound; Reduction in phosphorylation; LEGEND; Protein; mRNA; Enzyme complex; Protein-protein interaction; Leads to through multiple reactions; Positive regulation of gene expression; Auto catalysis; Phosphorylation; Dephosphorylation; Ubiquitination; Proteolytic cleavage; Transport; PTM state; Induced activation; Molecule; Small molecule; Translocation; Plasma membrane; Cytoplasm; Nucleus; Extracellular